Organism: Caulobacter zeae. Proteins placed by automatic annotation (unreviewed entries).

Sub-pathway: 5-aminolevulinate from glycine
Step 1 of 1: 5-aminolevulinate synthase (EC 2.3.1.37). Genes: hemA (SGCZBJ_20040, A0A2N5D7B4)
  succinyl-CoA + glycine + H(+) = 5-aminolevulinate + CO2 + CoA [RHEA:12921]

Sub-pathway: coproporphyrinogen-III from 5-aminolevulinate
Step 1 of 4: porphobilinogen synthase (EC 4.2.1.24). Genes: SGCZBJ_19995 (A0A2N5D718)
  2 5-aminolevulinate = porphobilinogen + 2 H2O + H(+) [RHEA:24064]
Step 2 of 4: hydroxymethylbilane synthase (EC 2.5.1.61). Genes: hemC (SGCZBJ_14095, A0A2N5DEA0)
  4 porphobilinogen + H2O = hydroxymethylbilane + 4 NH4(+) [RHEA:13185]
Step 4 of 4: uroporphyrinogen decarboxylase (EC 4.1.1.37). Genes: hemE (SGCZBJ_23885, A0A2N5CY55)
  uroporphyrinogen III + 4 H(+) = coproporphyrinogen III + 4 CO2 [RHEA:19865]

Sub-pathway: protoporphyrinogen-IX from coproporphyrinogen-III (O2 route)
Step 1 of 1: coproporphyrinogen oxidase (EC 1.3.3.3). Genes: hemF (SGCZBJ_13395, A0A2N5DDX8)
  coproporphyrinogen III + O2 + 2 H(+) = protoporphyrinogen IX + 2 CO2 + 2 H2O [RHEA:18257]

Sub-pathway: protoporphyrin-IX from protoporphyrinogen-IX
Step 1 of 1. Genes: SGCZBJ_23895 (A0A2N5CY12)
  protoporphyrinogen IX + 3 A = protoporphyrin IX + 3 AH2 [RHEA:62000]

Pathway: protoporphyrin-IX biosynthesis (porphyrin-containing compound metabolism) in Caulobacter zeae.
